A KEGG organism pathway
Organism: Corynebacterium wankanglinii (Prokaryotes > Bacteria > Actinomycetota > Corynebacterium)
Genes are placed on KEGG's reference pathway by orthology. The organism may not use every step.

Reaction sequence 1 (genes listed for only part of it)
(1) D-Glucose 1-phosphate => dTDP-glucose. Reaction R02328. No gene is listed for this step.
(2) dTDP-glucose => dTDP-4-oxo-6-deoxy-D-glucose. dTDP-glucose <=> dTDP-4-oxo-6-deoxy-D-glucose + H2O (R06513, EC 4.2.1.46). Catalysed by dTDP-glucose 4,6-dehydratase: rfbB (IA203_01660).
(3) dTDP-4-oxo-6-deoxy-D-glucose <=> dTDP-4-dehydro-beta-L-rhamnose (R06514, EC 5.1.3.13). Catalysed by dTDP-4-dehydrorhamnose 3,5-epimerase/reductase: IA203_01655.
(4) dTDP-4-dehydro-beta-L-rhamnose => dTDP-L-rhamnose. dTDP-L-rhamnose + NADP+ <=> dTDP-4-dehydro-beta-L-rhamnose + NADPH + H+ (R02777, EC 1.1.1.133). Catalysed by dTDP-4-dehydrorhamnose 3,5-epimerase/reductase: IA203_01655.

Further reactions
1D-myo-Inositol 3-phosphate => myo-Inositol. 1D-myo-Inositol 3-phosphate + H2O <=> myo-Inositol + Orthophosphate (R01187, EC 3.1.3.25). Catalysed by myo-inositol-1(or 4)-monophosphatase: IA203_08005.
D-Glucose => D-Glucose 6-phosphate. ATP + D-Glucose <=> ADP + D-Glucose 6-phosphate (R00299, EC 2.7.1.2). Catalysed by glucokinase: IA203_08310.

This pathway is Streptomycin biosynthesis - Corynebacterium wankanglinii.
KEGG pathway cwk00521
Class: Metabolism > Biosynthesis of other secondary metabolites

Streptomycin is an aminocyclitol-aminoglycoside antibiotic produced by Streptomyces griseus. Streptomycin consists of aminocyclitol (streptidine), 6-deoxyhexose (streptose), and N-methyl-L-glucosamine moieties, which are formed by independent biosynthetic pathways. All of the moieties are derived from D-glucose. The streptidine moiety is synthesized via myo-inositol, which is then oxidized at C-1 and transaminated to give scyllo-inosamine. After phosphorylation, the compound is transamidinated by arginine. The same procedure is repeated at the C-3 position. The streptose moiety is made from D-glucose via a dTDP-glucose pathway. The exact biosynthetic route for the N-methyl-L-glucosamine moiety is unknown, though the biosynthetic gene cluster have been proposed.
